EMBL GEMs Henriciella litoralis DSM 22014: Pentose phosphate pathway
Organism: Henriciella litoralis DSM 22014
12 reactions and 12 genes.
The model file names no subsystems; reactions are grouped by the subsystem or pathway that their identifiers have in BiGG, VMH, KEGG or MetaCyc, so a group may be only a fragment of its pathway.

1. Sedoheptulose 1,7-bisphosphate D-glyceraldehyde-3-phosphate-lyase (FBA3), EC 4.1.2.13
   Sedoheptulose 1,7-bisphosphate <=> Dihydroxyacetone phosphate + D-Erythrose 4-phosphate  (cytosol)
   Genes: WP_084422109.1

2. Transaldolase (TALA), EC 2.2.1.2
   Glyceraldehyde 3-phosphate + Sedoheptulose 7-phosphate <=> D-Erythrose 4-phosphate + D-Fructose 6-phosphate  (cytosol)
   Genes: WP_084420751.1

3. Transketolase (TKT2), EC 2.2.1.1
   D-Erythrose 4-phosphate + D-Xylulose 5-phosphate <=> D-Fructose 6-phosphate + Glyceraldehyde 3-phosphate  (cytosol)
   Genes: WP_084417791.1 or WP_084420698.1

4. Transketolase (TKT1), EC 2.2.1.1
   Alpha-D-Ribose 5-phosphate + D-Xylulose 5-phosphate <=> Glyceraldehyde 3-phosphate + Sedoheptulose 7-phosphate  (cytosol)
   Genes: WP_084417791.1 or WP_084420698.1

5. Glucose 6-phosphate dehydrogenase (G6PDH2r), EC 1.1.1.49
   D-Glucose 6-phosphate + Nicotinamide adenine dinucleotide phosphate <=> 6-phospho-D-glucono-1,5-lactone + H+ + Nicotinamide adenine dinucleotide phosphate - reduced  (cytosol)
   Genes: WP_084418207.1

6. 6-phosphogluconolactonase (PGL), EC 3.1.1.31
   6-phospho-D-glucono-1,5-lactone + H2O => 6-Phospho-D-gluconate + H+  (cytosol)
   Genes: WP_084418428.1

7. 6-phosphogluconate dehydratase (EDD), EC 4.2.1.12
   6-Phospho-D-gluconate => 2-Dehydro-3-deoxy-D-gluconate 6-phosphate + H2O  (cytosol)
   Genes: WP_084418206.1 or WP_084421646.1

8. 2-dehydro-3-deoxy-phosphogluconate aldolase (EDA), EC 4.1.2.55
   2-Dehydro-3-deoxy-D-gluconate 6-phosphate => Glyceraldehyde 3-phosphate + Pyruvate  (cytosol)
   Genes: WP_084418204.1

9. Glucose 6 phosphate isomerase (G6PI), EC 5.3.1.9
   D-Glucose 6-phosphate <=> Beta D glucose 6 phosphate  (cytosol)
   Genes: WP_084418427.1

10. Beta-D-Glucose-6-phosphate NADP+ 1-oxoreductase (G6PBDH), EC 1.1.1.49
   Nicotinamide adenine dinucleotide phosphate + Beta D glucose 6 phosphate => 6-phospho-D-glucono-1,5-lactone + H+ + Nicotinamide adenine dinucleotide phosphate - reduced  (cytosol)
   Genes: WP_084418207.1

11. Ribose-5-phosphate isomerase (RPI), EC 5.3.1.6
   Alpha-D-Ribose 5-phosphate <=> D-Ribulose 5-phosphate  (cytosol)
   Genes: WP_084418727.1

12. Ribulose 5-phosphate 3-epimerase (RPE), EC 5.1.3.1
   D-Ribulose 5-phosphate <=> D-Xylulose 5-phosphate  (cytosol)
   Genes: WP_084420639.1